A KEGG organism pathway
Organism: Drosophila virilis (Eukaryotes > Animals > Insects > Diptera)
The steps and any description are KEGG's general ones. This genome's genes are matched to them by orthology.

## Reaction sequence 1 (genes listed for only part of it)
1. D-Glucose 1-phosphate => UDP-glucose. UTP + D-Glucose 1-phosphate <=> Diphosphate + UDP-glucose (R00289, EC 2.7.7.9). Catalysed by UTP--glucose-1-phosphate uridylyltransferase: UGP (6623733).
2. UDP-glucose => UDP-glucuronate. UDP-glucose + H2O + 2 NAD+ <=> UDP-glucuronate + 2 NADH + 2 H+ (R00286, EC 1.1.1.22). Catalysed by UDPglucose 6-dehydrogenase: sgl (6624048).
3. UDP-glucuronate <=> beta-D-Glucuronoside. UDP-glucuronate + ROH <=> UDP + beta-D-Glucuronoside (R01383, EC 2.4.1.17). Catalysed by glucuronosyltransferase: Ugt316A1 (6622171), 6623214, Ugt317A1 (6625487), 6625638, Ugt49C1 (6625639), Ugt36A1 (6627953), Ugt301D1 (6628652), Ugt36F1 (6628780), Ugt49B2 (6634932).
4. beta-D-Glucuronoside => D-Glucuronate. H2O + beta-D-Glucuronoside <=> D-Glucuronate + Alcohol (R01478, EC 3.2.1.31). Catalysed by beta-glucuronidase: 6635365.
5. D-Glucuronate <=> L-Gulonate. L-Gulonate + NADP+ <=> D-Glucuronate + NADPH + H+ (R01481, EC 1.1.1.2). Catalysed by alcohol dehydrogenase (NADP+): 6634888, 6634889.
6. L-Gulonate <=> L-Gulono-1,4-lactone. Reaction R02933. No gene is listed for this step.
7. L-Gulono-1,4-lactone => Ascorbate. Reaction R03184 then R00647 or R10053. No gene is listed for this step.

## Further reactions
myo-Inositol => D-Glucuronate. myo-Inositol + Oxygen <=> D-Glucuronate + H2O (R01184, EC 1.13.99.1). Catalysed by inositol oxygenase: Miox (6635595).
UDP-glucuronate => D-Glucuronate. UDP-glucuronate + H2O <=> UDP + D-Glucuronate (R08615, EC 2.4.1.17). Catalysed by glucuronosyltransferase: Ugt316A1, 6623214, Ugt317A1, 6625638, Ugt49C1, Ugt36A1, Ugt301D1, Ugt36F1, Ugt49B2.
D-Glucuronolactone <=> D-Glucarate. D-Glucuronolactone + NAD+ + 2 H2O <=> D-Glucarate + NADH + H+ (R02957, EC 1.2.1.3). Catalysed by aldehyde dehydrogenase (NAD+): 6630574, Aldh (6634108); aldehyde dehydrogenase family 7 member A1: Aldh7A1 (6622382).
2,5-Dioxopentanoate <=> 2-Oxoglutarate. 2,5-Dioxopentanoate + NADP+ + H2O <=> 2-Oxoglutarate + NADPH + H+ (R00264, EC 1.2.1.3). Catalysed by aldehyde dehydrogenase (NAD+): 6630574, Aldh.

Name of this pathway: Ascorbate and aldarate metabolism - Drosophila virilis
KEGG pathway dvi00053
Class: Metabolism > Carbohydrate metabolism
